Organism: Chryseobacterium aquifrigidense. Proteins placed by automatic annotation (unreviewed entries).

Sub-pathway: adenosylcobalamin from cob(II)yrinate a,c-diamide
Step 2 of 7: corrinoid adenosyltransferase (EC 2.5.1.17). Genes: FB551_2535 (A0A543EMM1)
  2 cob(II)yrinate a,c diamide + reduced [electron-transfer flavoprotein] + 2 ATP = 2 adenosylcob(III)yrinate a,c-diamide + 2 triphosphate + oxidized [electron-transfer flavoprotein] + 3 H(+) [RHEA:11528]
  2 cob(II)alamin + reduced [electron-transfer flavoprotein] + 2 ATP = 2 adenosylcob(III)alamin + 2 triphosphate + oxidized [electron-transfer flavoprotein] + 3 H(+) [RHEA:28671]
Step 7 of 7: adenosylcobinamide-GDP ribazoletransferase (EC 2.7.8.26). Genes: cobS (FB551_0201, A0A543EG28)
  alpha-ribazole + adenosylcob(III)inamide-GDP = adenosylcob(III)alamin + GMP + H(+) [RHEA:16049]
  alpha-ribazole 5'-phosphate + adenosylcob(III)inamide-GDP = adenosylcob(III)alamin 5'-phosphate + GMP + H(+) [RHEA:23560]

Pathway: adenosylcobalamin biosynthesis (cofactor biosynthesis) in Chryseobacterium aquifrigidense.
